Organism: Quercus lobata
Source: MapMan bin assignment (PLAZA 5.0)

Genes assigned to this bin (33):
LOC115990892 KAN2 LOC115991459 ATS LOC115955157 APL LOC115978630 QL07p035601 QL07p023327 LOC115981086 QL07p042139 QL06p024540 LOC115953694 LOC115969768 LOC115982974 QL04p063819 LOC115976997 LOC115991088 LOC115969416 LOC115952879 QL05p066208 LOC115968619 LOC115957300 KAN LOC115954041
LOC115991725 LOC115959415 QL12p006931 LOC115952434 LOC115978843 LOC115983834 QL08p037475 LOC115965878

MapMan bin: RNA biosynthesis > transcriptional regulation > MYB  transcription factor superfamily > transcription factor (GARP)
Identifier: 15.5.2.3
Parent bin: RNA biosynthesis > transcriptional regulation > MYB  transcription factor superfamily
